luteolinidin 5-O-glucoside biosynthesis

Organism: Brassica rapa ssp. Pekinensis
Source: ChinesecabbageCyc enzyme list, placed on PMN pathways by enzyme name (computationally predicted pathway/genome database)

Identifier: PWY-7252
Pathway class: Anthocyanin Biosynthesis
Linked pathways: (2S)-eriodictyol -> luteolin biosynthesis
Expected taxonomic range: Viridiplantae
Expected taxonomic range: Viridiplantae
References: PMID 11402179, 15944692, 16832053, 12667486, 20458497

Summary (from the reference record of this pathway):
Anthocyanins can be divided in two groups, the common 3-hydroxyanthocyanins which bear a hydroxyl group at the 3-position of the C-ring and the rare 3-deoxyanthocyanidins which are lacking this hydroxyl group. 3-Deoxyanthocyanidins are found mostly in mosses and ferns and have been reported in higher plants especially in the New World angiosperm families Gesneriaceae and Bignoniaceae and some members of the Poaceae such as maize, sorghum and sugarcane. In the highly developed Gesneriaceae species the 3-deoxyanthocyanidins are mostly involved in providing orange-red to scarlet flower colors which have been discussed as attractants for bird pollinators. In addition, they are known to be induced as phytoalexins in response to pathogenic attacks in apple and sorghum [PMID 12667486]. The occurrence of the 3-deoxyanthocyanidins apigeninidin and luteolinidin (this pathway) has been reported from petals of Sinningia cardinalis and silk tissue of maize. Both 3-deoxyanthocyanidins are precursors to the corresponding 5-O-glucosides, i.e. apigeninidin 5-O-glucoside (see apigeninidin 5-O-glucoside biosynthesis) and luteolinidin 5-O-glucoside (this pathway) and the polymerized phlobaphenes in maize [PMID 11402179]. The first committed step of the pathway is the reduction of the respective flavanones forming flavan 4-ols. The structures of the flavan 4-ols have been questioned and a retrodihydrochalcone structure (2,4,4',6-tetrahydroxydihydrochalcone) proposed instead. However, further research is needed to address this question in more detail. Eriodictyol is the flavanone that starts the luteolinidin 5-O-glucoside biosynthesis. The flavanone 4-reductase catalyzing this reaction has been purified and characterized from Sinningia and maize. It could be demonstrated that the enzyme had a dual activity as it also accepted dihydroflavonols, hence acted as dihydroflavonol 4-reductase (DFR)/flavanone 4-reductase (FNR). The formation of 3-deoxyanthocyanins is influenced by the activity of the flavonoid 3-hydroxylase (F3H), an enzyme involved in the formation of 3-hydroxyanthocyanins, which also competes for the available flavanones. Is the F3H inhibited, e.g in prohexadione-calcium treated Malus [PMID 12667486] or naturally absent or suppressed in certain genotypes the flavanone 4-reductase directs the substrate flow towards the 3-deoxyanthocyanin biosynthesis as no flavan-3,4-diols are available for the dihydroflavonol 4-reductase to act on. The specific anthocyanidin synthase activity which converts the flavanones (here luteoforol) to the 3-deoxyanthocyanidins, i.e. luteolinidin has been shown to be expressed in petals of Sinningia but has not yet been purified and characterized. The final step in the pathway is the formation of the 5-O-glucosides which is catalyzed by the 3-deoxyanthocyanin 5-Oglucosyltransferase. This enzyme has been identified and biochemically characterized in petals of Sinningia cardinalis and shown to be very specific for the 3-deoxyanthocyanidins luteolinidin (this pathway) and apigeninidin because it did not accept any other flavonoid substrates (flavonols, flavones, flavanones, 3-hydroxyanthocyanidins) [PMID 20458497]. It has been classified as an UGT88 enzyme, a phylogenetic clade which involves anthocyanidin 5,3-O-glycosyltransferase (see rose anthocyanin biosynthesis I (via cyanidin 5-O-β-D-glucoside)) [PMID 15944692] and chalcone 4'-O-glucosyltransferase (see aurone biosynthesis) [PMID 16832053].

Steps:
1. (2S)-eriodictyol + NADPH + 2 H+ => luteoforol + NADP+ (EC 1.1.1.234; RXN-14422)
   enzyme: eridictyol 4-reductase, encoded by BRAA04G016580.3.5C
2. luteoforol + dioxygen + 2-oxoglutarate + H+ => luteolinidin + succinate + CO2 + 2 H2O (EC 1.14.20.-; RXN-14423)
   no enzyme is linked to this step in the database
3. UDP-α-D-glucose + luteolinidin => luteolinidin 5-O-glucoside + UDP + 2 H+ (EC 2.4.1.-; RXN-14424)
   no enzyme is linked to this step in the database

Genes (1): BRAA04G016580.3.5C
